L-valine biosynthesis in Novipirellula galeiformis

Class: Amino-acid biosynthesis. Proteins placed by automatic annotation (unreviewed entries).

Sub-pathway: L-valine from pyruvate
Step 1 of 4: acetolactate synthase (EC 2.2.1.6). Genes: ilvG (Pla52o_51230, A0A5C6C0R8), ilvH (Pla52o_10720, A0A5C6CS34)
  2 pyruvate + H(+) = (2S)-2-acetolactate + CO2 [RHEA:25249]
Step 2 of 4: ketol-acid reductoisomerase (NADP(+)) (EC 1.1.1.86); ketol-acid reductoisomerase [NAD(P)(+)] (EC 1.1.1.383). Genes: ilvC (Pla52o_10730, A0A5C6CX58)
  (2R)-2,3-dihydroxy-3-methylbutanoate + NADP(+) = (2S)-2-acetolactate + NADPH + H(+) [RHEA:22068]
  (2R,3R)-2,3-dihydroxy-3-methylpentanoate + NADP(+) = (S)-2-ethyl-2-hydroxy-3-oxobutanoate + NADPH + H(+) [RHEA:13493]
Step 3 of 4: dihydroxy-acid dehydratase (EC 4.2.1.9). Genes: ilvD_1 (Pla52o_04700, A0A5C6CSW1)
  (2R)-2,3-dihydroxy-3-methylbutanoate = 3-methyl-2-oxobutanoate + H2O [RHEA:24809]
  (2R,3R)-2,3-dihydroxy-3-methylpentanoate = (S)-3-methyl-2-oxopentanoate + H2O [RHEA:27694]
Step 4 of 4: branched-chain-amino-acid transaminase (EC 2.6.1.42). Genes: ilvE (Pla52o_12140, A0A5C6CMV9)
  L-leucine + 2-oxoglutarate = 4-methyl-2-oxopentanoate + L-glutamate [RHEA:18321]
  L-valine + 2-oxoglutarate = 3-methyl-2-oxobutanoate + L-glutamate [RHEA:24813]
  L-isoleucine + 2-oxoglutarate = (S)-3-methyl-2-oxopentanoate + L-glutamate [RHEA:24801]
